Organism: Ostreococcus lucimarinus
Source: MapMan bin assignment (Mercator4 X4, Ensembl Plants 39)

Genes assigned to this bin (1):
- OSTLU_34480 (predicted protein)

MapMan bin: RNA biosynthesis > RNA polymerase II-dependent transcription > pre-initiation complex > TFIIh basal transcription factor complex > SSL2/XPB-type subunit
Identifier: 15.3.2.6.3
Parent bin: RNA biosynthesis > RNA polymerase II-dependent transcription > pre-initiation complex > TFIIh basal transcription factor complex
